L-threonine degradation via propanoate pathway in Latilactobacillus fuchuensis

Class: Amino-acid degradation. Proteins placed by automatic annotation (unreviewed entries).

Sub-pathway: propanoate from L-threonine
Step 1 of 4: threonine ammonia-lyase (EC 4.3.1.19). Genes: tdcB (LFUMFP_170086, A0A2N9DUB3)
  L-threonine = 2-oxobutanoate + NH4(+) [RHEA:22108]
